Organism: Crocosphaera watsonii WH 8501. Proteins placed by automatic annotation (unreviewed entries).

Other members. Genes: CwatDRAFT_6219 (Q4CA42)

Pathway: hopanoid biosynthesis (secondary metabolite biosynthesis) in Crocosphaera watsonii WH 8501.
